Tetrahydrofolate biosynthesis in Thermogemmata fonticola

Class: Cofactor biosynthesis. Proteins placed by automatic annotation (unreviewed entries).

Other members. Genes: folK (H0921_00440, A0A7V8VAS8)
